A KEGG organism pathway
Organism: Sphingobacterium bambusae (Prokaryotes > Bacteria > Bacteroidota > Sphingobacterium)
Projected from a reference pathway through KEGG orthologs, so not all of it need apply to this organism.
Only part of this genome's gene assignments is listed here.

[Reactions]
  Sulfate <=> Adenylyl sulfate. ATP + Sulfate <=> Diphosphate + Adenylyl sulfate (R00529, EC 2.7.7.4). Catalysed by sulfate adenylyltransferase subunit 2: cysD (SCB77_22610).
  Thiosulfate => Sulfate. Thiosulfate + 5 H2O + 8 Ferricytochrome c <=> 2 Sulfate + 8 Ferrocytochrome c + 10 H+ (R10151). Catalysed by sulfane dehydrogenase subunit SoxC: soxC (SCB77_01395).
  Thiosulfate => Sulfite. Thiosulfate + Cyanide ion <=> Sulfite + Thiocyanate (R01931, EC 2.8.1.1). Catalysed by thiosulfate/3-mercaptopyruvate sulfurtransferase: SCB77_22655.
  L-Homoserine => O-Succinyl-L-homoserine. Succinyl-CoA + L-Homoserine <=> CoA + O-Succinyl-L-homoserine (R01777, EC 2.3.1.46). Catalysed by homoserine O-succinyltransferase/O-acetyltransferase: metA (SCB77_05630).

This pathway is Sulfur metabolism - Sphingobacterium bambusae.
KEGG pathway sbam00920
Class: Metabolism > Energy metabolism
